A KEGG organism pathway
Organism: Polynucleobacter sp. SHI2 (Prokaryotes > Bacteria > Betaproteobacteria > Polynucleobacter)
Derived from the reference map by orthology, which does not show that the pathway is active here.

Reactions
  3-Cyano-L-alanine => gamma-Glutamyl-beta-cyanoalanine. 3-Cyano-L-alanine + L-Glutamate <=> gamma-Glutamyl-beta-cyanoalanine + H2O (R03970, EC 2.3.2.2). Catalysed by gamma-glutamyltranspeptidase / glutathione hydrolase: PSHI2_04090, ggt (PSHI2_21260).
  3-Aminopropiononitrile => gamma-Glutamyl-beta-aminopropiononitrile. 3-Aminopropiononitrile + L-Glutamate <=> gamma-Glutamyl-beta-aminopropiononitrile + H2O (R03971, EC 2.3.2.2). Catalysed by gamma-glutamyltranspeptidase / glutathione hydrolase: PSHI2_04090, ggt.
  Glycine <=> L-Serine. 5,10-Methylenetetrahydrofolate + Glycine + H2O <=> Tetrahydrofolate + L-Serine (R00945, EC 2.1.2.1). Catalysed by glycine hydroxymethyltransferase: glyA1 (PSHI2_03330).

Name of this pathway: Cyanoamino acid metabolism - Polynucleobacter sp. SHI2
KEGG pathway poly00460
Class: Metabolism > Metabolism of other amino acids
